Organism: Sorghum bicolor
Source: MapMan bin assignment (PLAZA 5.0)

Genes assigned to this bin (2):
- LOC8057399 (triacylglycerol lipase SDP1)
- LOC8079231 (triacylglycerol lipase SDP1)

MapMan bin: Lipid metabolism > lipid degradation > triacylglycerol lipase activities > diacyl-/triacylglycerol lipase activities > lipase (Patatin/SDP)
Identifier: 5.7.1.2.1
Parent bin: Lipid metabolism > lipid degradation > triacylglycerol lipase activities > diacyl-/triacylglycerol lipase activities
